Peroxisome - Tabrizicola piscis
KEGG pathway taw04146
Organism: Tabrizicola piscis (Prokaryotes > Bacteria > Alphaproteobacteria > Tabrizicola)
Genes are placed on KEGG's reference pathway by orthology. The organism may not use every step.
Class: Cellular Processes > Transport and catabolism

Peroxisomes are essential organelles that play a key role in redox signalling and lipid homeostasis. They contribute to many crucial metabolic processes such as fatty acid oxidation, biosynthesis of ether lipids and free radical detoxification. The biogenesis of peroxisomes starts with the early peroxins PEX3, PEX16 and PEX19 and proceeds via several steps. The import of membrane proteins into peroxisomes needs PEX19 for recognition, targeting and insertion via docking at PEX3. Matrix proteins in the cytosol are recognized by peroxisomal targeting signals (PTS) and transported to the docking complex at the peroxisomal membrane. Peroxisomes' deficiencies lead to severe and often fatal inherited peroxisomal disorders (PD). PDs are usually classified in two groups. The first group is disorders of peroxisome biogenesis which include Zellweger syndrome, and the second group is single peroxisomal enzyme deficiencies.

Genes:
EI545_02230: long-chain fatty acid--CoA ligase [K01897; EC 6.2.1.3]
EI545_08730: NAD(+) diphosphatase [K03426; EC 3.6.1.22]
EI545_14980: MCD, Malonyl-CoA decarboxylase MCD [K01578; EC 4.1.1.9]
EI545_00075: aminotransferase class V-fold PLP-dependent enzyme [K00830; EC 2.6.1.44, 2.6.1.45, 2.6.1.51]
EI545_14940: aminotransferase class V-fold PLP-dependent enzyme [K00830; EC 2.6.1.44, 2.6.1.45, 2.6.1.51]
EI545_19035: alanine--glyoxylate aminotransferase family protein [K00830; EC 2.6.1.44, 2.6.1.45, 2.6.1.51]
EI545_01665: NADP-dependent isocitrate dehydrogenase [K00031; EC 1.1.1.42]
EI545_11255: NADP-dependent isocitrate dehydrogenase [K00031; EC 1.1.1.42]
EI545_04180: catalase [K03781; EC 1.11.1.6]
EI545_17975: superoxide dismutase [K04564; EC 1.15.1.1]
